Glycolysis in Pseudomonas caspiana

Class: Carbohydrate degradation. Proteins placed by automatic annotation (unreviewed entries).

Sub-pathway: D-glyceraldehyde 3-phosphate and glycerone phosphate from D-glucose
Step 2 of 4: glucose-6-phosphate isomerase (EC 5.3.1.9). Genes: pgi (AUC60_10330, A0A1Y3P213)
  alpha-D-glucose 6-phosphate = beta-D-fructose 6-phosphate [RHEA:11816]
Step 4 of 4: fructose-bisphosphate aldolase (EC 4.1.2.13). Genes: AUC60_08525 (A0A1Y3P6E3)
  beta-D-fructose 1,6-bisphosphate = D-glyceraldehyde 3-phosphate + dihydroxyacetone phosphate [RHEA:14729]

Sub-pathway: D-glyceraldehyde 3-phosphate from glycerone phosphate
Step 1 of 1: triose-phosphate isomerase (EC 5.3.1.1). Genes: tpiA (AUC60_10430, A0A1Y3P218)
  D-glyceraldehyde 3-phosphate = dihydroxyacetone phosphate [RHEA:18585]

Sub-pathway: pyruvate from D-glyceraldehyde 3-phosphate
Step 2 of 5: phosphoglycerate kinase (EC 2.7.2.3). Genes: pgk (AUC60_08505, A0A1Y3P381)
  (2R)-3-phosphoglycerate + ATP = (2R)-3-phospho-glyceroyl phosphate + ADP [RHEA:14801]
Step 3 of 5: phosphoglycerate mutase (2,3-diphosphoglycerate-dependent) (EC 5.4.2.11); phosphoglycerate mutase (2,3-diphosphoglycerate-independent) (EC 5.4.2.12). Genes: gpmI (AUC60_08675, A0A1Y3P3C4)
  (2R)-2-phosphoglycerate = (2R)-3-phosphoglycerate [RHEA:15901]
Step 4 of 5: phosphopyruvate hydratase (EC 4.2.1.11). Genes: eno (AUC60_24785, A0A1Y3P2Y8)
  (2R)-2-phosphoglycerate = phosphoenolpyruvate + H2O [RHEA:10164]
Step 5 of 5: pyruvate kinase (EC 2.7.1.40). Genes: AUC60_03965 (A0A1Y3PEX2)
  pyruvate + ATP = phosphoenolpyruvate + ADP + H(+) [RHEA:18157]

Not placed at a step:
Other members. Genes: AUC60_13975 (A0A1Y3P0Q6)
